FAD biosynthesis in Stratiformator vulcanicus

Class: Cofactor biosynthesis. Proteins placed by automatic annotation (unreviewed entries).

Sub-pathway: FAD from FMN
Step 1 of 1: FAD synthase (EC 2.7.7.2); riboflavin kinase (EC 2.7.1.26). Genes: ribF (Pan189_25820, A0A517R2T8)
  FMN + ATP + H(+) = FAD + diphosphate [RHEA:17237]
  riboflavin + ATP = FMN + ADP + H(+) [RHEA:14357]
